Phenylpropanoid biosynthesis in Solanum tuberosum

Class: Aromatic compound metabolism. Proteins placed by automatic annotation (unreviewed entries).

Member: caffeoyl-CoA O-methyltransferase (EC 2.1.1.104). Genes: CCoAOMT1 (A0A513RB43)
  (E)-caffeoyl-CoA + S-adenosyl-L-methionine = (E)-feruloyl-CoA + S-adenosyl-L-homocysteine + H(+) [RHEA:16925]
Other members. Genes: AOMT3 (L7TC72), PGSC0003DMG400002387 (M0ZQV6), LOC102595685 (M1A6S6), PGSC0003DMG400018687 (M1BLY7), PGSC0003DMG400018688 (M1BLY8), LOC102586472 (M1CFT8), LOC102594802 (M1CHH4), PGSC0003DMG400030131 (M1CYH0), PGSC0003DMG400036559 (M1DCY0)
